Polypeptide chain elongation in Corticimicrobacter populi

Class: Protein biosynthesis. Proteins placed by automatic annotation (unreviewed entries).

Other members. Genes: efp (DD235_03550, A0A2V1K4S9)
